Histidine biosynthesis in Thermosphaera aggregans DSM 11486

Genome GCF_000092185.1 (Crenarchaeota); 1 of 11 orthologous groups present.

- PrsA, Phosphoribosylpyrophosphate synthetase (COG0462; EC 2.7.6.1): TAGG_RS00720 (WP_013129012.1, 304 aa)
Not found in this genome: HisG (COG0040), HisI2 (COG0140), HisI1 (COG0139), HisA (COG0106), HisF (COG0107), HisH (COG0118), HisB2 (COG0131), HisB1/GmhB (COG0241), HIS2 (COG1387), HisD (COG0141)
